Organism: Geotalea daltonii FRC-32. Proteins placed by automatic annotation (unreviewed entries).

Member: trehalose-phosphatase (EC 3.1.3.12). Genes: otsB (Geob_0297, B9M9B0)
  alpha,alpha-trehalose 6-phosphate + H2O = alpha,alpha-trehalose + phosphate [RHEA:23420]
Other members. Genes: treZ-1 (Geob_1215, B9M3T2), treZ-2 (Geob_3239, B9M4C7)

Pathway: trehalose biosynthesis (glycan biosynthesis) in Geotalea daltonii FRC-32.
